Pathway: Taurine and hypotaurine metabolism - Pseudomonas alvandae SWRI17
KEGG pathway palv00430
Organism: Pseudomonas alvandae SWRI17 (Prokaryotes > Bacteria > other Gammaproteobacteria > Pseudomonas)
Projected from a reference pathway through KEGG orthologs, so not all of it need apply to this organism.
Class: Metabolism > Metabolism of other amino acids

[Reactions]
  Acetyl-CoA <=> Acetyl phosphate. Acetyl-CoA + Orthophosphate <=> CoA + Acetyl phosphate (R00230, EC 2.3.1.8). Catalysed by phosphate acetyltransferase: pta (KSS97_05590).
  L-Glutamate => 2-Oxoglutarate. L-Glutamate + NAD+ + H2O <=> 2-Oxoglutarate + Ammonia + NADH + H+ (R00243, EC 1.4.1.2). Catalysed by glutamate dehydrogenase: KSS97_12590.
  Taurine => 5-L-Glutamyl-taurine. (5-L-Glutamyl)-peptide + Taurine <=> Peptide + 5-L-Glutamyl-taurine (R01687, EC 2.3.2.2). Catalysed by gamma-glutamyltranspeptidase / glutathione hydrolase: ggt (KSS97_18755), ggt (KSS97_24430).
  Taurine => Aminoacetaldehyde + Sulfite. Taurine + 2-Oxoglutarate + Oxygen <=> Sulfite + Aminoacetaldehyde + Succinate + CO2 (R05320, EC 1.14.11.17). Catalysed by taurine dioxygenase: tauD (KSS97_02325).
